Polyunsaturated fatty acid biosynthesis in Pandion haliaetus

Class: Lipid metabolism. Proteins placed by automatic annotation (unreviewed entries).

Other members. Genes: Fads1_1 (PANHAL_R03927, A0A7L2W4C2), Fads2 (PANHAL_R05291, A0A7L2W520)
